Carbohydrate-active enzymes of one genome, by CAZy family (locus or protein name [GenBank protein]).
Glycoside Hydrolases (GH) in 12 proteins; GlycosylTransferases (GT) in 21 proteins; Carbohydrate Esterases (CE) in 1 proteins; Carbohydrate-Binding Modules (CBM) in 4 proteins

GH2 (2): MUA12_11180 [UXV42042.1]; MUA12_11580 (UidA) [UXV42115.1]
GH13 (1): MUA12_01010 (TreC) [UXV42578.1]
GH32 (2): MUA12_08990 [UXV41654.1]; MUA12_06005 [UXV43490.1]
GH73 (4): MUA12_10370 [UXV41895.1]; MUA12_00505 [UXV42488.1]; MUA12_04085 [UXV43133.1]; MUA12_07990 [UXV41496.1]
GH170 (1): MUA12_12075 [UXV42205.1]
GHnc (2): MUA12_09270 [UXV41699.1]; MUA12_03290 [UXV42985.1]
GT2 (7): MUA12_11915 (fragment) [UXV42174.1]; MUA12_11905 [UXV42172.1]; MUA12_02000 [UXV42744.1]; MUA12_12975 [UXV42360.1]; MUA12_11910 (fragment) [UXV42173.1]; MUA12_11855 [UXV42164.1]; MUA12_12155 [UXV42220.1]
GT4 (5): MUA12_12160 [UXV42221.1]; MUA12_06600 (BshA) [UXV43604.1]; MUA12_10700 [UXV41952.1]; MUA12_11880 [UXV42168.1]; MUA12_12190 [UXV42227.1]
GT26 (1): MUA12_01960 [UXV42736.1]
GT28 (2): MUA12_03820 [UXV43085.1]; MUA12_06440 [UXV43574.1]
GT51 (3): MUA12_07800 [UXV41460.1]; MUA12_08535 (SgtB) [UXV41566.1]; MUA12_06560 [UXV43596.1]
GT119 (3): MUA12_10805 [UXV41973.1]; MUA12_04480 [UXV43208.1]; MUA12_09190 [UXV41685.1]
CE9 (1): MUA12_11710 (NagA) [UXV42135.1]
CBM50 (2): MUA12_02630 [UXV42859.1]; MUA12_06700 [UXV43623.1]
CBM50+CBM50 (1): MUA12_02095 [UXV42762.1]
CBM50+CBM50+CBM50 (1): MUA12_00950 [UXV42568.1]

Together, these records describe Staphylococcus simulans IVB6179.